Pathway: Polyketide sugar unit biosynthesis - Corynebacterium pseudopelargi
KEGG pathway cpso00523
Organism: Corynebacterium pseudopelargi (Prokaryotes > Bacteria > Actinomycetota > Corynebacterium)
Genes are placed on KEGG's reference pathway by orthology. The organism may not use every step.
Class: Metabolism > Metabolism of terpenoids and polyketides

## dTDP-L-Rha biosynthesis, Glc-1P => dTDP-L-Rha (module M00793, complete in this genome)
Step 1: D-Glucose 1-phosphate => dTDP-glucose. dTTP + D-Glucose 1-phosphate <=> Diphosphate + dTDP-glucose (R02328, EC 2.7.7.24). Catalysed by glucose-1-phosphate thymidylyltransferase: rmlA (CPPEL_10275).
Step 2: dTDP-glucose => dTDP-4-oxo-6-deoxy-D-glucose. dTDP-glucose <=> dTDP-4-oxo-6-deoxy-D-glucose + H2O (R06513, EC 4.2.1.46). Catalysed by dTDP-glucose 4,6-dehydratase: rmlB (CPPEL_10265).
Step 3: dTDP-4-oxo-6-deoxy-D-glucose <=> dTDP-4-dehydro-beta-L-rhamnose (R06514, EC 5.1.3.13). Catalysed by dTDP-4-dehydrorhamnose 3,5-epimerase/reductase: rfbC (CPPEL_10270).
Step 4: dTDP-4-dehydro-beta-L-rhamnose => dTDP-L-rhamnose. dTDP-L-rhamnose + NADP+ <=> dTDP-4-dehydro-beta-L-rhamnose + NADPH + H+ (R02777, EC 1.1.1.133). Catalysed by dTDP-4-dehydrorhamnose 3,5-epimerase/reductase: rfbC.

## Compounds on the reference map, across all species
D-Glucose 1-phosphate; dTDP-4-dehydro-beta-L-rhamnose; dTDP-glucose; dTDP-6-deoxy-beta-L-talose; dTDP-L-rhamnose; dTDP-4-amino-4,6-dideoxy-D-glucose; dTDP-D-glucuronate; dTDP-3,4-dioxo-2,6-dideoxy-D-glucose; dTDP-D-fucose; dTDP-4-dimethylamino-4,6-dideoxy-5-C-methyl-D-allose; dTDP-4-oxo-5-C-methyl-L-rhamnose; dTDP-4-amino-4,6-dideoxy-5-C-methyl-D-allose; dTDP-4-oxo-6-deoxy-D-glucose; dTDP-3-oxo-6-deoxy-D-glucose; dTDP-3-oxo-4,6-dideoxy-D-glucose; dTDP-3-amino-3,4,6-trideoxy-D-glucose; dTDP-D-desosamine; dTDP-6-deoxy-D-allose; dTDP-3-methyl-4-oxo-2,6-dideoxy-L-allose; dTDP-L-mycarose; Maltol; dTDP-L-megosamine; dTDP-L-olivose; dTDP-L-oleandrose; dTDP-4-oxo-2,6-dideoxy-D-glucose; dTDP-3-amino-3,6-dideoxy-D-glucose; dTDP-4-oxo-6-deoxy-D-allose; dTDP-4-oxo-2,6-dideoxy-L-mannose; dTDP-4-oxo-2,6-dideoxy-D-allose; dTDP-D-mycaminose; dTDP-3-amino-2,3,6-trideoxy-4-keto-D-glucose; dTDP-5-dimethyl-L-lyxose; dTDP-3-oxo-2,6-dideoxy-D-glucose; dTDP-2,6-dideoxy-D-kanosamine; dTDP-D-angolosamine; dTDP-4-oxo-2,3,6-trideoxy-D-glucose; dTDP-4-amino-2,3,4,6-tetradeoxy-D-glucose; dTDP-D-forosamine; dTDP-3-methyl-4-oxo-2,6-dideoxy-D-glucose; dTDP-3-amino-3,6-dideoxy-alpha-D-galactopyranose; dTDP-3-dimethylamino-3,6-dideoxy-alpha-D-galactopyranose; dTDP-3-dehydro-6-deoxy-alpha-D-galactopyranose; dTDP-3-acetamido-3,6-dideoxy-alpha-D-galactopyranose; dTDP-alpha-D-fucofuranose; dTDP-3-O-methyl-4-oxo-2,6-dideoxy-L-mannose; dTDP-3-N,N-dimethylamino-2,3,6-trideoxy-4-keto-D-glucose; dTDP-3-N,N-dimethylamino-4-oxo-2,3,6-trideoxy-L-allose; dTDP-4-hydroxyamino-4,6-dideoxy-alpha-D-glucose; dTDP-4-deoxy-4-thio-alpha-D-digitoxose; dTDP-3-O-methyl-beta-L-rhamnose; dTDP-4-oxo-alpha-D-xylose; dTDP-4-oxo-2-deoxy-alpha-D-pentos-2-ene; dTDP-4-oxo-2-deoxy-beta-L-xylose; dTDP-4-amino-2,4-dideoxy-beta-L-xylose; dTDP-4-methylamino-2,4-dideoxy-beta-L-xylose; dTDP-4-ethylamino-3-O-methyl-2,4-dideoxy-L-threo-pentopyranose; dTDP-3-methyl-4-oxo-alpha-D-ribopyranose; dTDP-madurosamine

## Modules complete in this genome
- dTDP-L-Rha biosynthesis, Glc-1P => dTDP-L-Rha (M00793)

## Related pathways
- Novobiocin biosynthesis; Amino sugar and nucleotide sugar metabolism; Streptomycin biosynthesis
